# Glycerophospholipid metabolism - Chromobacterium paludis
KEGG pathway chrm00564
Organism: Chromobacterium paludis (Prokaryotes > Bacteria > Betaproteobacteria > Chromobacterium)
The steps and any description are KEGG's general ones. This genome's genes are matched to them by orthology.
Class: Metabolism > Lipid metabolism

[Phosphatidylcholine (PC) biosynthesis, PE => PC (module M00091, complete in this genome)]
1) Phosphatidylethanolamine => Phosphatidyl-N-methylethanolamine. S-Adenosyl-L-methionine + Phosphatidylethanolamine <=> S-Adenosyl-L-homocysteine + Phosphatidyl-N-methylethanolamine (R02056, EC 2.1.1.17). Catalysed by phosphatidylethanolamine/phosphatidyl-N-methylethanolamine N-methyltransferase: FYK34_18400.
2) Phosphatidyl-N-methylethanolamine => Phosphatidyl-N-dimethylethanolamine. S-Adenosyl-L-methionine + Phosphatidyl-N-methylethanolamine <=> S-Adenosyl-L-homocysteine + Phosphatidyl-N-dimethylethanolamine (R03424, EC 2.1.1.71). Catalysed by phosphatidylethanolamine/phosphatidyl-N-methylethanolamine N-methyltransferase: FYK34_18400.
3) Phosphatidyl-N-dimethylethanolamine => Phosphatidylcholine. S-Adenosyl-L-methionine + Phosphatidyl-N-dimethylethanolamine <=> S-Adenosyl-L-homocysteine + Phosphatidylcholine (R01320, EC 2.1.1.71). Catalysed by phosphatidylethanolamine/phosphatidyl-N-methylethanolamine N-methyltransferase: FYK34_18400.

[Phosphatidylethanolamine (PE) biosynthesis, PA => PS => PE (module M00093, complete in this genome)]
1) Phosphatidate => CDP-diacylglycerol. CTP + Phosphatidate <=> Diphosphate + CDP-diacylglycerol (R01799, EC 2.7.7.41). Catalysed by phosphatidate cytidylyltransferase: FYK34_06365.
2) CDP-diacylglycerol => Phosphatidylserine. CDP-diacylglycerol + L-Serine <=> CMP + Phosphatidylserine (R01800, EC 2.7.8.8). Catalysed by CDP-diacylglycerol---serine O-phosphatidyltransferase: pssA (FYK34_01200).
3) Phosphatidylserine => Phosphatidylethanolamine. Phosphatidylserine <=> Phosphatidylethanolamine + CO2 (R02055, EC 4.1.1.65). Catalysed by phosphatidylserine decarboxylase: psd (FYK34_15760).

[Further reactions]
1,2-Diacyl-sn-glycerol => Phosphatidate. ATP + 1,2-Diacyl-sn-glycerol <=> ADP + Phosphatidate (R02240, EC 2.7.1.107). Catalysed by diacylglycerol kinase (ATP): FYK34_18895.
Phosphatidylcholine => Choline phosphate + 1,2-Diacyl-sn-glycerol. Phosphatidylcholine + H2O <=> 1,2-Diacyl-sn-glycerol + Choline phosphate (R01312, EC 3.1.4.3). Catalysed by phospholipase C: FYK34_14550.
sn-Glycero-3-phosphocholine => sn-Glycerol 3-phosphate + Choline. sn-Glycero-3-phosphocholine + H2O <=> Choline + sn-Glycerol 3-phosphate (R01030, EC 3.1.4.46). Catalysed by glycerophosphoryl diester phosphodiesterase: ugpQ (FYK34_12720).
sn-Glycerol 3-phosphate <=> Glycerone phosphate. sn-Glycerol 3-phosphate + NAD+ <=> Glycerone phosphate + NADH + H+ (R00842, EC 1.1.1.94). Catalysed by glycerol-3-phosphate dehydrogenase (NAD(P)+): FYK34_01275.
1-Acyl-sn-glycerol 3-phosphate => Phosphatidate. Phosphatidate + CoA <=> 1-Acyl-sn-glycerol 3-phosphate + Acyl-CoA (R02241, EC 2.3.1.51). Catalysed by 1-acyl-sn-glycerol-3-phosphate acyltransferase: FYK34_19925, FYK34_03480.
sn-Glycerol 3-phosphate <=> Glycerone phosphate. sn-Glycerol 3-phosphate + NADP+ <=> Glycerone phosphate + NADPH + H+ (R00844, EC 1.1.1.94). Catalysed by glycerol-3-phosphate dehydrogenase (NAD(P)+): FYK34_01275.
sn-Glycerol 3-phosphate <=> Glycerone phosphate. sn-Glycerol 3-phosphate + FAD <=> Glycerone phosphate + FADH2 (R00848, EC 1.1.5.3). Catalysed by glycerol-3-phosphate dehydrogenase: FYK34_17175.
sn-Glycerol 3-phosphate => 1-Acyl-sn-glycerol 3-phosphate. Acyl phosphate + sn-Glycerol 3-phosphate <=> 1-Acyl-sn-glycerol 3-phosphate + Orthophosphate (R12241, EC 2.3.1.275). Catalysed by acyl phosphate:glycerol-3-phosphate acyltransferase: plsY (FYK34_12910).
Phosphatidylethanolamine => Ethanolamine phosphate + 1,2-Diacyl-sn-glycerol. Phosphatidylethanolamine + H2O <=> 1,2-Diacyl-sn-glycerol + Ethanolamine phosphate (R02052, EC 3.1.4.3). Catalysed by phospholipase C: FYK34_14550.
Ethanolamine <=> Acetaldehyde. Ethanolamine <=> Acetaldehyde + Ammonia (R00749, EC 4.3.1.7). Catalysed by ethanolamine ammonia-lyase large subunit: FYK34_01545; ethanolamine ammonia-lyase small subunit: FYK34_01540.
sn-Glycero-3-phosphoethanolamine => Ethanolamine + sn-Glycerol 3-phosphate. sn-Glycero-3-phosphoethanolamine + H2O <=> Ethanolamine + sn-Glycerol 3-phosphate (R01470, EC 3.1.4.46). Catalysed by glycerophosphoryl diester phosphodiesterase: ugpQ.
CDP-diacylglycerol => Phosphatidate. CDP-diacylglycerol + H2O <=> CMP + Phosphatidate (R01797, EC 3.6.1.26). Catalysed by CDP-diacylglycerol pyrophosphatase: FYK34_18685.
CDP-diacylglycerol => Phosphatidylglycerophosphate. CDP-diacylglycerol + sn-Glycerol 3-phosphate <=> CMP + Phosphatidylglycerophosphate (R01801, EC 2.7.8.5). Catalysed by CDP-diacylglycerol---glycerol-3-phosphate 3-phosphatidyltransferase: pgsA (FYK34_01960).
Phosphatidylglycerophosphate => Phosphatidylglycerol. Phosphatidylglycerophosphate + H2O <=> Phosphatidylglycerol + Orthophosphate (R02029, EC 3.1.3.27). Catalysed by phosphatidylglycerophosphatase A: FYK34_07220.
Phosphatidylglycerol => 1,2-Diacyl-sn-glycerol + 1,2-Diacyl-sn-glycerol. Phosphatidylglycerol + H2O <=> 1,2-Diacyl-sn-glycerol + sn-Glycerol 3-phosphate (R02027, EC 3.1.4.3). Catalysed by phospholipase C: FYK34_14550.
Phosphatidylglycerol => Cardiolipin. 2 Phosphatidylglycerol <=> Cardiolipin + Glycerol (R07390, EC 2.7.8.-). Catalysed by cardiolipin synthase A/B: FYK34_20045.

[Modules complete in this genome]
Phosphatidylcholine (PC) biosynthesis, PE => PC (M00091)
Phosphatidylethanolamine (PE) biosynthesis, PA => PS => PE (M00093)
